NAD Metabolism in Flavobacterium saccharophilum DSM 1811
Subsystem of EMBL GEMs Flavobacterium saccharophilum DSM 1811, a genome-scale metabolic model of Flavobacterium saccharophilum DSM 1811. It holds 3 reactions and 6 genes.
The model file names no subsystems; reactions are grouped by the subsystem or pathway that their identifiers have in BiGG, VMH, KEGG or MetaCyc, so a group may be only a fragment of its pathway.

1. Nicotinate-mononucleotide adenylyltransferase, EC 6.3.5.1
   ATP + Deamino-NAD+ + L-Glutamine + H2O → AMP + L-Glutamate + H+ + NAD+ + Diphosphate  (cytosol)
   Genes: WP_072971589.1 or WP_072972930.1 or WP_072975298.1

2. Nicotinamide ribonucleotide phosphohydrolase, EC 3.1.3.5
   H2O + NMN → Phosphate + N Ribosylnicotinamide C11H15N2O5  (cytosol)
   Genes: WP_072970362.1 or WP_072971131.1

3. Purine nucleoside phosphorylase, EC 2.4.2.1
   Phosphate + N Ribosylnicotinamide C11H15N2O5 ⇌ H+ + Nicotinamide + Alpha-D-Ribose 1-phosphate  (cytosol)
   Genes: WP_072970735.1

Genes: WP_072971589.1, WP_072972930.1, WP_072975298.1, WP_072970362.1, WP_072971131.1, WP_072970735.1